# Carotenoid biosynthesis - Macrococcoides bohemicum
KEGG pathway mboe00906
Organism: Macrococcoides bohemicum (Prokaryotes > Bacteria > Bacilli > Macrococcoides)
Projected from a reference pathway through KEGG orthologs, so not all of it need apply to this organism.
Class: Metabolism > Metabolism of terpenoids and polyketides

## Reactions
  4,4'-Diaponeurosporen-4-al => 4,4'-Diaponeurosporenic acid. 4,4'-Diaponeurosporen-4-al + Reduced acceptor + Oxygen <=> 4,4'-Diaponeurosporenic acid + Acceptor + H2O (R09728, EC 1.2.99.-). Catalysed by 4,4'-diapolycopenoate synthase / 4,4'-diaponeurosporenal dehydrogenase: HT586_10310.
  4,4'-Diapolycopenedial => 4,4'-Diapolycopene-4,4'-dioate. 4,4'-Diapolycopenedial + 2 H2O + 2 Acceptor <=> 4,4'-Diapolycopene-4,4'-dioate + 2 Reduced acceptor (R11914, EC 1.2.99.10). Catalysed by 4,4'-diapolycopenoate synthase / 4,4'-diaponeurosporenal dehydrogenase: HT586_10310.
